Organism: Anthoceros agrestis
Source: MapMan bin assignment (PLAZA 5.0)

Genes assigned to this bin (3):
- AagrBONN_evm.TU.Sc2ySwM_228.2693
- AagrBONN_evm.TU.Sc2ySwM_228.5485
- AagrBONN_evm.TU.Sc2ySwM_340.218

MapMan bin: Solute transport > carrier-mediated transport > DMT superfamily > solute transporter (TPPT)
Identifier: 24.2.1.7
Parent bin: Solute transport > carrier-mediated transport > DMT superfamily
